polyisoprenoid biosynthesis

Organism: Olea europaea var. sylvestris
Source: Oeuropaea_sylvestrisCyc enzyme list, placed on PMN pathways by enzyme name (computationally predicted pathway/genome database)

Identifier: PWYQT-4449
Pathway class: Cofactor, Carrier, and Vitamin Biosynthesis
Linked pathways: geranyl diphosphate -> geranyl diphosphate biosynthesis; all-trans-nonaprenyl diphosphate -> plastoquinol-9 biosynthesis I

Summary (from the reference record of this pathway):
General Information: Polyisoprenoid alcohols, such as polyisoprenols, are ubiquitous (even though they can be minor components) in membranes of most living organisms from bacteria, plants and mammals. They are hydrophobic linear polymers, consisting of up to twenty isoprene residues or a hundred carbon atoms (or many more in plants especially), linked head-to-tail, with a hydroxy group at one end (α-residue) and a hydrogen atom at the other (ω-end). In, polyprenols the α-residue has a double bond, which distinguishes them from the a dolichols (or dihydropolyprenols) where the double bond in the α-residue is hydroxylated. Polyisoprenoid alcohols are further differentiated by the geometrical configuration of the double bonds into three subgroups: (i) ω-di-trans-poly-cis-α, ω-tri-trans-poly-cis-α (rubber) (both subgroups are represented by the a cis,trans-polyisoprenyl diphosphate branch of this pathway), and ω-all-trans-α (an all-trans-polyisoprenyl diphosphate branch). For many years, it was assumed that polyprenols were only present in bacteria and plants, especially photosynthetic tissues, whereas dolichols were found in mammals or yeasts, but it is now known that dolichols can also occur at low levels in bacteria and plants and polyprenols in animal cells. Within a given species, components of one chain-length may predominate, but other homologues are usually present. The chain length of the main polyisoprenoid alcohols varies from 11 isoprene units in eubacteria, to 16 or 17 in Drosophila, 15 and 16 in yeasts, 19 in hamsters and 20 in pigs and humans. In plants, the range is from 8 to 22 units, but some species of plant have an additional class of polyprenols with up to 5000 units (rubbers [PMID 10803889]). In tissues, polyisoprenoid alcohols can be present in the free form, esterified with acetate or fatty acids, phosphorylated or monoglycosylated phosphorylated (various forms), depending on species and tissue. In Arabidopsis and many other higher plants, one of the most common trans-polyisoprenol is all-trans-nonaprenyl diphosphate, which contains nine isoprene units and is essential in the biosynthesis of plant quinones, such as ubiquinone-9 (UQ-9) and plastoquinone-9 (PQ-9) [PMID 12437513]. Plastoquinone and ubiquinone are known to be major prenylquinones in plants. Plastoquinone is essential for photosynthetic electron transfer in the chloroplast and ubiquinone is essential for respiratory electron transfer in the mitochondrion. Both quinones have the isoprenylated tail in the quinone structure moiety and the length of the prenyl side chain differs between species. Most plants possess nine or 10 units of the isoprenoid side chain of plastoquinone and ubiquinone: Arabidopsis contains PQ-9 and UQ-9. Two polyprenyl diphosphate synthases catalyzing this reaction have been identified in Arabidopsis (SPS1 and SPS2). SPS1 was shown to catalyze the formation of a range of polyprenyl diphosphate products when incubated in the presence of isopentenyl diphosphate and (2E,6E)-farnesyl diphosphate or geranylgeranyl diphosphate [PMID 15653808].

Steps:
1. geranyl diphosphate + 3-methylbut-3-en-1-yl diphosphate => (2E,6E)-farnesyl diphosphate + diphosphate (EC 2.5.1.10; FPPSYN-RXN)
   enzyme: farnesyl diphosphate synthase, encoded by Oeu045086.1, Oeu032560.1, Oeu044437.1, Oeu028954.1, Oeu025974.1, Oeu030751.1, Oeu002783.1, Oeu035118.1, Oeu031384.1
2. (2E,6E)-farnesyl diphosphate + 3-methylbut-3-en-1-yl diphosphate => 2-cis,6-trans,10-trans-geranylgeranyl diphosphate + diphosphate (EC 2.5.1; RXN0-5180)
   no enzyme is linked to this step in the database
3. a di-trans, poly-cis-polyisoprenyl diphosphate + 3-methylbut-3-en-1-yl diphosphate => diphosphate + a di-trans, poly-cis-polyisoprenyl diphosphate (EC 2.5.1; UPPSYN-RXN)
   no enzyme is linked to this step in the database
   follows step 1
4. an all-trans-polyisoprenyl diphosphate + 3-methylbut-3-en-1-yl diphosphate => an all-trans-polyisoprenyl diphosphate + diphosphate (EC 2.5.1; OPPSYN-RXN)
   no enzyme is linked to this step in the database
   follows step 1

Genes (9): Oeu045086.1, Oeu032560.1, Oeu044437.1, Oeu028954.1, Oeu025974.1, Oeu030751.1, Oeu002783.1, Oeu035118.1, Oeu031384.1
